Phosphatidylcholine biosynthesis in Glarea lozoyensis 74030

Class: Phospholipid metabolism. Proteins placed by automatic annotation (unreviewed entries).

Member: phosphatidylethanolamine N-methyltransferase (EC 2.1.1.17). Genes: M7I_2432 (H0EIR7)
  a 1,2-diacyl-sn-glycero-3-phosphoethanolamine + S-adenosyl-L-methionine = a 1,2-diacyl-sn-glycero-3-phospho-N-methylethanolamine + S-adenosyl-L-homocysteine + H(+) [RHEA:11164]
Member: phosphatidyl-N-methylethanolamine N-methyltransferase (EC 2.1.1.71). Genes: M7I_7400 (H0EX73)
  a 1,2-diacyl-sn-glycero-3-phospho-N-methylethanolamine + S-adenosyl-L-methionine = a 1,2-diacyl-sn-glycero-3-phospho-N,N-dimethylethanolamine + S-adenosyl-L-homocysteine + H(+) [RHEA:32735]
  a 1,2-diacyl-sn-glycero-3-phospho-N,N-dimethylethanolamine + S-adenosyl-L-methionine = a 1,2-diacyl-sn-glycero-3-phosphocholine + S-adenosyl-L-homocysteine + H(+) [RHEA:32739]
